Organism: Miscanthus sinensis
Source: MapMan bin assignment (PLAZA 5.0)

Genes assigned to this bin (2):
- Misin13G018100
- Misin07G188900

MapMan bin: Protein homeostasis > ubiquitin-proteasome system > ubiquitin-fold protein deconjugation > RUB deconjugation > COP9 signalosome complex > component CSN3
Identifier: 19.2.3.3.1.3
Parent bin: Protein homeostasis > ubiquitin-proteasome system > ubiquitin-fold protein deconjugation > RUB deconjugation > COP9 signalosome complex
